A KEGG organism pathway
Organism: Andreesenella formicacetica (Prokaryotes > Bacteria > Clostridia > Andreesenella)
The steps and any description are KEGG's general ones. This genome's genes are matched to them by orthology.

Reaction sequence 1 (genes listed for only part of it)
Step 1: Pyruvate + Thiamin diphosphate => 2-(alpha-Hydroxyethyl)thiamine diphosphate. Reaction R00014. No gene is listed for this step.
Step 2: 2-(alpha-Hydroxyethyl)thiamine diphosphate + Enzyme N6-(lipoyl)lysine => [Dihydrolipoyllysine-residue acetyltransferase] S-acetyldihydrolipoyllysine + Thiamin diphosphate. Reaction R03270. No gene is listed for this step.
Step 3: [Dihydrolipoyllysine-residue acetyltransferase] S-acetyldihydrolipoyllysine <=> Acetyl-CoA + Enzyme N6-(dihydrolipoyl)lysine. Acetyl-CoA + Enzyme N6-(dihydrolipoyl)lysine <=> CoA + [Dihydrolipoyllysine-residue acetyltransferase] S-acetyldihydrolipoyllysine (R02569, EC 2.3.1.12). Catalysed by pyruvate dehydrogenase E2 component (dihydrolipoyllysine-residue acetyltransferase): BJL90_08110.
* Alternative to steps 1-3: Pyruvate => Acetyl-CoA. Pyruvate + CoA + NAD+ <=> Acetyl-CoA + CO2 + NADH + H+ (R00209, EC 1.2.1.104). Catalysed by dihydrolipoyl dehydrogenase: BJL90_08115, BJL90_11110; pyruvate dehydrogenase E2 component (dihydrolipoyllysine-residue acetyltransferase): BJL90_08110. Alternatively: 2 Reduced ferredoxin + Acetyl-CoA + CO2 + 2 H+ <=> 2 Oxidized ferredoxin + Pyruvate + CoA (R01196, EC 1.2.7.1, 1.2.7.11). Catalysed by pyruvate ferredoxin oxidoreductase alpha subunit: porA (BJL90_08465), BJL90_09065; pyruvate ferredoxin oxidoreductase beta subunit: BJL90_08470, BJL90_09070; pyruvate ferredoxin oxidoreductase delta subunit: BJL90_08460, BJL90_09080; pyruvate ferredoxin oxidoreductase gamma subunit: BJL90_08455, BJL90_09075; 2-oxoglutarate/2-oxoacid ferredoxin oxidoreductase subunit alpha: BJL90_04705, BJL90_02985; 2-oxoglutarate/2-oxoacid ferredoxin oxidoreductase subunit beta: BJL90_04700, BJL90_02980; pyruvate-ferredoxin/flavodoxin oxidoreductase: BJL90_04490, BJL90_04530, BJL90_11055. Alternatively: Pyruvate + CoA + Oxidized flavodoxin <=> Acetyl-CoA + CO2 + Reduced flavodoxin (R10866, EC 1.2.8.1). Catalysed by pyruvate-ferredoxin/flavodoxin oxidoreductase: BJL90_04490, BJL90_04530, BJL90_11055.
Step 4: Enzyme N6-(dihydrolipoyl)lysine <=> Enzyme N6-(lipoyl)lysine. Enzyme N6-(dihydrolipoyl)lysine + NAD+ <=> Enzyme N6-(lipoyl)lysine + NADH + H+ (R07618, EC 1.8.1.4). Catalysed by dihydrolipoyl dehydrogenase: BJL90_08115, BJL90_11110.

Reaction sequence 2 (genes listed for only part of it)
Step 1: Acetyl-CoA + Oxaloacetate <=> Citrate. Reaction R00351. No gene is listed for this step.
Step 2: Citrate <=> Isocitrate. Citrate <=> cis-Aconitate + H2O (R01325, EC 4.2.1.3). Catalysed by aconitate hydratase: BJL90_08380. Then: Isocitrate <=> cis-Aconitate + H2O (R01900, EC 4.2.1.3). Catalysed by aconitate hydratase: BJL90_08380. Alternatively: Citrate <=> Isocitrate (R01324, EC 4.2.1.3). Catalysed by aconitate hydratase: BJL90_08380.
Step 3: Isocitrate <=> 2-Oxoglutarate. Isocitrate + NAD+ <=> 2-Oxoglutarate + CO2 + NADH + H+ (R00709, EC 1.1.1.41). Catalysed by isocitrate dehydrogenase (NAD+): BJL90_08375.
Step 4: 2-Oxoglutarate + Enzyme N6-(lipoyl)lysine => [Dihydrolipoyllysine-residue succinyltransferase] S-succinyldihydrolipoyllysine. Reaction R00621 then R03316 or R01700. No gene is listed for this step.
Step 5: [Dihydrolipoyllysine-residue succinyltransferase] S-succinyldihydrolipoyllysine <=> Succinyl-CoA + Enzyme N6-(dihydrolipoyl)lysine. Reaction R02570. No gene is listed for this step.
Step 6: Enzyme N6-(dihydrolipoyl)lysine <=> Enzyme N6-(lipoyl)lysine. Reaction R07618 (BJL90_08115, BJL90_11110), as in step 4 of reaction sequence 1.
* Alternative to steps 4-5: 2-Oxoglutarate <=> Succinyl-CoA. 2 Reduced ferredoxin + Succinyl-CoA + CO2 + 2 H+ <=> 2 Oxidized ferredoxin + 2-Oxoglutarate + CoA (R01197, EC 1.2.7.11, 1.2.7.3). Catalysed by 2-oxoglutarate/2-oxoacid ferredoxin oxidoreductase subunit alpha: BJL90_04705, BJL90_02985; 2-oxoglutarate/2-oxoacid ferredoxin oxidoreductase subunit beta: BJL90_04700, BJL90_02980; 2-oxoglutarate ferredoxin oxidoreductase subunit delta: BJL90_04710, BJL90_02990; 2-oxoglutarate ferredoxin oxidoreductase subunit gamma: BJL90_04695, BJL90_02975.
Step 7: Succinyl-CoA <=> Succinate. Reaction R00405 or R00432 or R00727 or R10343. No gene is listed for this step.
Step 8: Succinate <=> Fumarate. Reaction R02164. No gene is listed for this step.
Step 9: Fumarate <=> (S)-Malate. (S)-Malate <=> Fumarate + H2O (R01082, EC 4.2.1.2). Catalysed by fumarate hydratase subunit alpha: BJL90_05630, BJL90_02570; fumarate hydratase subunit beta: BJL90_05635, BJL90_02565; fumarate hydratase, class II: aspA (BJL90_00980).
Step 10: (S)-Malate => Oxaloacetate. Reaction R00342 or R00361. No gene is listed for this step.

Further reactions
* Pyruvate => Oxaloacetate. ATP + Pyruvate + HCO3- <=> ADP + Orthophosphate + Oxaloacetate (R00344, EC 6.4.1.1). Catalysed by pyruvate carboxylase: BJL90_08520.

This pathway is Citrate cycle (TCA cycle) - Andreesenella formicacetica.
KEGG pathway cfm00020
Class: Metabolism > Carbohydrate metabolism

Modules complete in this genome
* Pyruvate oxidation, pyruvate => acetyl-CoA (M00307)
